Organism: Cordyceps javanica. Proteins placed by automatic annotation (unreviewed entries).

Sub-pathway: D-ribose 5-phosphate from beta-D-ribopyranose
Step 2 of 2: ribokinase (EC 2.7.1.15). Genes: IF1G_02821 (A0A545VAJ3)
  D-ribose + ATP = D-ribose 5-phosphate + ADP + H(+) [RHEA:13697]

Pathway: D-ribose degradation (carbohydrate metabolism) in Cordyceps javanica.
